N-acetylneuraminate degradation in Xiphophorus maculatus

Class: Amino-sugar metabolism. Proteins placed by automatic annotation (unreviewed entries).

Sub-pathway: D-fructose 6-phosphate from N-acetylneuraminate
Step 4 of 5: N-acetylglucosamine-6-phosphate deacetylase (EC 3.5.1.25). Genes: ENSXMAG00000000119.2 (M3ZD25)
  N-acetyl-D-glucosamine 6-phosphate + H2O = D-glucosamine 6-phosphate + acetate [RHEA:22936]

Not placed at a step:
Member: N-acylglucosamine 2-epimerase (EC 5.1.3.8). Genes: ENSXMAG00000004821.2 (M3ZRJ9)
  an N-acyl-D-glucosamine = an N-acyl-D-mannosamine [RHEA:19033]
